RBPJL: predicted functional interactions
Reactome functional interaction network. Organism: Homo sapiens.

RBPJL has a predicted functional interaction (classifier score) with HOXA10 (0.89), MEOX2 (0.91), PTF1A (0.94), RCOR2 (0.90).